Nicotinate and nicotinamide metabolism - Methylovulum psychrotolerans
KEGG pathway mpsy00760
Organism: Methylovulum psychrotolerans (Prokaryotes > Bacteria > other Gammaproteobacteria > Methylovulum)
Genes are placed on KEGG's reference pathway by orthology. The organism may not use every step.
Class: Metabolism > Metabolism of cofactors and vitamins

[NAD biosynthesis, aspartate => quinolinate => NAD (module M00115, complete in this genome)]
(1) L-Aspartate => Iminoaspartate. L-Aspartate + Oxygen <=> Iminoaspartate + Hydrogen peroxide (R00481, EC 1.4.3.16). Catalysed by L-aspartate oxidase: CEK71_11745.
(2) Iminoaspartate => Quinolinate. Quinolinate + 2 H2O + Orthophosphate <=> Iminoaspartate + Glycerone phosphate (R04292, EC 2.5.1.72). Catalysed by quinolinate synthase: CEK71_13705.
(3) Quinolinate => Nicotinate D-ribonucleotide. Nicotinate D-ribonucleotide + Diphosphate + CO2 <=> Quinolinate + 5-Phospho-alpha-D-ribose 1-diphosphate (R03348, EC 2.4.2.19). Catalysed by nicotinate-nucleotide pyrophosphorylase (carboxylating): nadC (CEK71_12060).
(4) Nicotinate D-ribonucleotide <=> Deamino-NAD+. ATP + Nicotinate D-ribonucleotide <=> Diphosphate + Deamino-NAD+ (R03005, EC 2.7.7.18). Catalysed by nicotinate-nucleotide adenylyltransferase: CEK71_10640.
(5) Deamino-NAD+ => NAD+. ATP + Deamino-NAD+ + L-Glutamine + H2O <=> AMP + Diphosphate + NAD+ + L-Glutamate (R00257, EC 6.3.5.1). Catalysed by NAD+ synthase (glutamine-hydrolysing): CEK71_11530.

[Further reactions]
  Succinate semialdehyde => Succinate. Succinate semialdehyde + NAD+ + H2O <=> Succinate + NADH + H+ (R00713, EC 1.2.1.16). Catalysed by succinate-semialdehyde dehydrogenase / glutarate-semialdehyde dehydrogenase: CEK71_11450.
  Succinate semialdehyde => Succinate. Succinate semialdehyde + NADP+ + H2O <=> Succinate + NADPH + H+ (R00714, EC 1.2.1.16, 1.2.1.79). Catalysed by succinate-semialdehyde dehydrogenase / glutarate-semialdehyde dehydrogenase: CEK71_11450.
  Nicotinate D-ribonucleotide <=> Nicotinate. Nicotinate D-ribonucleotide + Diphosphate + ADP + Orthophosphate <=> Nicotinate + 5-Phospho-alpha-D-ribose 1-diphosphate + ATP + H2O + H+ (R01724, EC 6.3.4.21). Catalysed by nicotinate phosphoribosyltransferase: pncB (CEK71_01280).
  Nicotinate D-ribonucleotide => Nicotinate D-ribonucleoside. Nicotinate D-ribonucleotide + H2O <=> Nicotinate D-ribonucleoside + Orthophosphate (R03346, EC 3.1.3.5). Catalysed by 5'-nucleotidase: CEK71_07610, CEK71_19665; 5'/3'-nucleotidase: CEK71_16745.
  Deamino-NAD+ => Nicotinate D-ribonucleotide. Deamino-NAD+ + H2O <=> AMP + Nicotinate D-ribonucleotide (R03004, EC 3.6.1.9). Catalysed by nucleoside triphosphate diphosphatase: CEK71_13380.
  NAD+ => Nicotinamide D-ribonucleotide. NAD+ + H2O <=> AMP + Nicotinamide D-ribonucleotide (R00103, EC 3.6.1.9). Catalysed by nucleoside triphosphate diphosphatase: CEK71_13380.
  Nicotinamide D-ribonucleotide <=> NAD+. ATP + Nicotinamide D-ribonucleotide <=> Diphosphate + NAD+ (R00137, EC 2.7.7.18). Catalysed by nicotinate-nucleotide adenylyltransferase: CEK71_10640.
  NAD+ => NADP+. ATP + NAD+ <=> ADP + NADP+ (R00104, EC 2.7.1.23). Catalysed by NAD+ kinase: CEK71_09200.
  NAD+ <=> NADP+. NADPH + NAD+ + H+ <=> NADP+ + NADH + H+ (R13176, EC 7.1.1.1). Catalysed by proton-translocating NAD(P)+ transhydrogenase subunit alpha: CEK71_10660; proton-translocating NAD(P)+ transhydrogenase subunit beta: CEK71_10665.
  Nicotinamide D-ribonucleotide => Nicotinate D-ribonucleotide. Nicotinamide D-ribonucleotide + H2O <=> Nicotinate D-ribonucleotide + Ammonia (R02322, EC 3.5.1.42). Catalysed by nicotinamide-nucleotide amidase: CEK71_03845.
  Nicotinamide D-ribonucleotide => Nicotinamide-beta-riboside. Nicotinamide D-ribonucleotide + H2O <=> Nicotinamide-beta-riboside + Orthophosphate (R02323, EC 3.1.3.5). Catalysed by 5'-nucleotidase: CEK71_07610, CEK71_19665; 5'/3'-nucleotidase: CEK71_16745.

[Modules complete in this genome]
  NAD biosynthesis, aspartate => quinolinate => NAD (M00115)
